KEGG_ACTIN_RELATED_PROTEIN_2/3_COMPLEX,_SUBUNIT_2
Populus trichocarpa, PlantGSEA

actin related protein 2/3 complex, subunit 2

Genes (4):
Potri.001G073300 Potri.003G157700 Potri.008G170800 Potri.010G067100
